# Cell wall organisation > pectin > modification and degradation > polygalacturonase activities > non-catalytic polygalacturonase regulator

Organism: Glycine max
Source: MapMan bin assignment (PLAZA 5.0)

Genes assigned to this bin (8):
LOC100797939 LOC102669155 LOC100779518 LOC100811362 LOC100784264 Glyma.18G138200 LOC100787394 LOC100776642

Identifier: 21.3.5.1.4
Parent bin: Cell wall organisation > pectin > modification and degradation > polygalacturonase activities
